A KEGG organism pathway
Organism: Macrococcus sp. IME1552 (Prokaryotes > Bacteria > Bacilli > Macrococcus)
Projected from a reference pathway through KEGG orthologs, so not all of it need apply to this organism.

Reaction sequence 1:
1) UMP <=> UDP. ATP + UMP <=> ADP + UDP (R00158, EC 2.7.4.22). Catalysed by uridylate kinase: BHM04_04975.
2) UDP <=> UTP. ATP + UDP <=> ADP + UTP (R00156, EC 2.7.4.6). Catalysed by nucleoside-diphosphate kinase: BHM04_03500.
3) UTP => CTP. ATP + UTP + Ammonia <=> ADP + Orthophosphate + CTP (R00571, EC 6.3.4.2). Catalysed by CTP synthase: BHM04_12015. Alternatively: ATP + UTP + L-Glutamine + H2O <=> ADP + Orthophosphate + CTP + L-Glutamate (R00573, EC 6.3.4.2). Catalysed by CTP synthase: BHM04_12015.
4) CTP <=> CDP. ATP + CDP <=> ADP + CTP (R00570, EC 2.7.4.6). Catalysed by nucleoside-diphosphate kinase: BHM04_03500.

Reaction sequence 2:
1) ADP => dADP. dADP + Thioredoxin disulfide + H2O <=> Thioredoxin + ADP (R02017, EC 1.17.4.1). Catalysed by ribonucleoside-diphosphate reductase alpha chain: BHM04_07135; ribonucleoside-diphosphate reductase beta chain: BHM04_07130.
2) dADP => dATP. ATP + dADP <=> ADP + dATP (R01137, EC 2.7.4.6). Catalysed by nucleoside-diphosphate kinase: BHM04_03500.
3) New starting compound: GDP => dGDP. dGDP + Thioredoxin disulfide + H2O <=> GDP + Thioredoxin (R02019, EC 1.17.4.1). Catalysed by ribonucleoside-diphosphate reductase alpha chain: BHM04_07135; ribonucleoside-diphosphate reductase beta chain: BHM04_07130.
4) dGDP => dGTP. ATP + dGDP <=> ADP + dGTP (R01857, EC 2.7.4.6). Catalysed by nucleoside-diphosphate kinase: BHM04_03500.
5) New starting compound: CDP => dCDP. dCDP + Thioredoxin disulfide + H2O <=> Thioredoxin + CDP (R02024, EC 1.17.4.1). Catalysed by ribonucleoside-diphosphate reductase alpha chain: BHM04_07135; ribonucleoside-diphosphate reductase beta chain: BHM04_07130.
6) dCDP <=> dCTP. ATP + dCDP <=> ADP + dCTP (R02326, EC 2.7.4.6). Catalysed by nucleoside-diphosphate kinase: BHM04_03500.
7) New starting compound: UDP => dUDP. dUDP + Thioredoxin disulfide + H2O <=> Thioredoxin + UDP (R02018, EC 1.17.4.1). Catalysed by ribonucleoside-diphosphate reductase alpha chain: BHM04_07135; ribonucleoside-diphosphate reductase beta chain: BHM04_07130.
8) dUDP <=> dUTP. ATP + dUDP <=> ADP + dUTP (R02331, EC 2.7.4.6). Catalysed by nucleoside-diphosphate kinase: BHM04_03500.

Reaction sequence 3:
1) L-Glutamine => Carbamoyl phosphate. 2 ATP + L-Glutamine + HCO3- + H2O <=> 2 ADP + Orthophosphate + L-Glutamate + Carbamoyl phosphate (R00575, EC 6.3.5.5). Catalysed by carbamoyl-phosphate synthase large subunit: BHM04_05575; carbamoyl-phosphate synthase small subunit: BHM04_05580.
2) Carbamoyl phosphate => N-Carbamoyl-L-aspartate. Carbamoyl phosphate + L-Aspartate <=> Orthophosphate + N-Carbamoyl-L-aspartate (R01397, EC 2.1.3.2). Catalysed by aspartate carbamoyltransferase catalytic subunit: BHM04_05590.
3) N-Carbamoyl-L-aspartate <=> (S)-Dihydroorotate. (S)-Dihydroorotate + H2O <=> N-Carbamoyl-L-aspartate (R01993, EC 3.5.2.3). Catalysed by dihydroorotase: BHM04_05585.
4) (S)-Dihydroorotate <=> Orotate. (S)-Dihydroorotate + NAD+ <=> Orotate + H+ + NADH (R01869, EC 1.3.1.14). Catalysed by dihydroorotate dehydrogenase electron transfer subunit: BHM04_05570; dihydroorotate dehydrogenase (NAD+) catalytic subunit: BHM04_05565.
5) Orotate + 5-Phospho-alpha-D-ribose 1-diphosphate <=> Orotidine 5'-phosphate. Orotidine 5'-phosphate + Diphosphate <=> Orotate + 5-Phospho-alpha-D-ribose 1-diphosphate (R01870, EC 2.4.2.10). Catalysed by orotate phosphoribosyltransferase: BHM04_05555.
6) Orotidine 5'-phosphate => UMP. Orotidine 5'-phosphate <=> UMP + CO2 (R00965, EC 4.1.1.23). Catalysed by orotidine-5'-phosphate decarboxylase: BHM04_05560.

Reaction sequence 4 (genes listed for only part of it):
1) UDP => dUDP. Reaction R02018 (BHM04_07135, BHM04_07130), as in step 7 of reaction sequence 2.
2) dUDP <=> dUTP. Reaction R02331 (BHM04_03500), as in step 8 of reaction sequence 2.
3) dUTP => dUMP. Reaction R02100. No gene is listed for this step.
4) dUMP => dTMP. dUMP + 5,10-Methylenetetrahydrofolate <=> Dihydrofolate + dTMP (R02101, EC 2.1.1.45). Catalysed by thymidylate synthase: BHM04_03730.
5) dTMP => dTDP. ATP + dTMP <=> ADP + dTDP (R02094, EC 2.7.4.9). Catalysed by dTMP kinase: BHM04_10985.
6) dTDP <=> dTTP. ATP + dTDP <=> ADP + dTTP (R02093, EC 2.7.4.6). Catalysed by nucleoside-diphosphate kinase: BHM04_03500.

Further reactions:
Uracil => UMP. UMP + Diphosphate <=> Uracil + 5-Phospho-alpha-D-ribose 1-diphosphate (R00966, EC 2.4.2.9). Catalysed by uracil phosphoribosyltransferase: BHM04_12105; pyrimidine operon attenuation protein / uracil phosphoribosyltransferase: BHM04_05600.
UMP => Uridine. UMP + H2O <=> Uridine + Orthophosphate (R00963, EC 3.1.3.5). Catalysed by 5'-nucleotidase: BHM04_06755.
Uridine => UMP. ATP + Uridine <=> ADP + UMP (R00964, EC 2.7.1.48). Catalysed by uridine kinase: BHM04_02705, BHM04_05480.
Uridine => UMP. UTP + Uridine <=> UDP + UMP (R00967). Catalysed by uridine kinase: BHM04_02705, BHM04_05480.
Uridine => UMP. GTP + Uridine <=> GDP + UMP (R00968, EC 2.7.1.48). Catalysed by uridine kinase: BHM04_02705, BHM04_05480.
Uridine => UMP. ITP + Uridine <=> IDP + UMP (R00970). Catalysed by uridine kinase: BHM04_02705, BHM04_05480.
Uridine <=> Uracil. Uridine + Orthophosphate <=> Uracil + alpha-D-Ribose 1-phosphate (R01876, EC 2.4.2.2). Catalysed by pyrimidine-nucleoside phosphorylase: deoA (BHM04_11925).
Uridine => UMP. dGTP + Uridine <=> dGDP + UMP (R01880). Catalysed by uridine kinase: BHM04_02705, BHM04_05480.
Uridine => UMP. dTTP + Uridine <=> dTDP + UMP (R02097). Catalysed by uridine kinase: BHM04_02705, BHM04_05480.
Uridine => UMP. dCTP + Uridine <=> dCDP + UMP (R02327). Catalysed by uridine kinase: BHM04_02705, BHM04_05480.
Uridine => UMP. dUTP + Uridine <=> dUDP + UMP (R02332). Catalysed by uridine kinase: BHM04_02705, BHM04_05480.
dUMP => dUDP. ATP + dUMP <=> ADP + dUDP (R02098, EC 2.7.4.9). Catalysed by dTMP kinase: BHM04_10985.
dUMP => Deoxyuridine. dUMP + H2O <=> Deoxyuridine + Orthophosphate (R02102, EC 3.1.3.5). Catalysed by 5'-nucleotidase: BHM04_06755.
Deoxyuridine => dUMP. ATP + Deoxyuridine <=> ADP + dUMP (R02099, EC 2.7.1.21). Catalysed by thymidine kinase: BHM04_12065.
Deoxyuridine <=> Uracil. Deoxyuridine + Orthophosphate <=> Uracil + 2-Deoxy-D-ribose 1-phosphate (R02484, EC 2.4.2.2). Catalysed by pyrimidine-nucleoside phosphorylase: deoA.
dTMP => Thymidine. dTMP + H2O <=> Thymidine + Orthophosphate (R01569, EC 3.1.3.5). Catalysed by 5'-nucleotidase: BHM04_06755.
Thymidine => dTMP. ATP + Thymidine <=> ADP + dTMP (R01567, EC 2.7.1.21). Catalysed by thymidine kinase: BHM04_12065.
Thymidine <=> Thymine + 2-Deoxy-D-ribose 1-phosphate. Thymidine + Orthophosphate <=> Thymine + 2-Deoxy-D-ribose 1-phosphate (R01570, EC 2.4.2.2). Catalysed by pyrimidine-nucleoside phosphorylase: deoA.
UTP => dUTP. UTP + Formate <=> dUTP + CO2 + H2O (R11635, EC 1.1.98.6). Catalysed by ribonucleoside-triphosphate reductase (formate): BHM04_11715.
Cytosine <=> Cytidine. Cytidine + Orthophosphate <=> Cytosine + alpha-D-Ribose 1-phosphate (R02296, EC 2.4.2.2). Catalysed by pyrimidine-nucleoside phosphorylase: deoA.
Cytidine => CMP. ATP + Cytidine <=> ADP + CMP (R00513, EC 2.7.1.48). Catalysed by uridine kinase: BHM04_02705, BHM04_05480.
CMP => Cytidine. CMP + H2O <=> Cytidine + Orthophosphate (R00511, EC 3.1.3.5). Catalysed by 5'-nucleotidase: BHM04_06755.
Cytidine => CMP. UTP + Cytidine <=> UDP + CMP (R00516). Catalysed by uridine kinase: BHM04_02705, BHM04_05480.
CMP <=> CDP. ATP + CMP <=> ADP + CDP (R00512, EC 2.7.4.25). Catalysed by CMP/dCMP kinase: BHM04_03450.
dCMP => dUMP. dCMP + H2O <=> dUMP + Ammonia (R01663, EC 3.5.4.12). Catalysed by dCMP deaminase: BHM04_02780.
dCMP => Deoxycytidine. dCMP + H2O <=> Deoxycytidine + Orthophosphate (R01664, EC 3.1.3.5). Catalysed by 5'-nucleotidase: BHM04_06755.
Deoxycytidine => dCMP. ATP + Deoxycytidine <=> ADP + dCMP (R01666, EC 2.7.1.74). Catalysed by deoxyadenosine/deoxycytidine kinase: BHM04_11465.
dCMP <=> dCDP. ATP + dCMP <=> ADP + dCDP (R01665, EC 2.7.4.25). Catalysed by CMP/dCMP kinase: BHM04_03450.
2'-Deoxy-5-hydroxymethylcytidine-5'-diphosphate => 2'-Deoxy-5-hydroxymethylcytidine-5'-triphosphate. 2'-Deoxy-5-hydroxymethylcytidine-5'-diphosphate + ATP <=> 2'-Deoxy-5-hydroxymethylcytidine-5'-triphosphate + ADP (R00139, EC 2.7.4.6). Catalysed by nucleoside-diphosphate kinase: BHM04_03500.
Deoxycytidine => Deoxyuridine. Deoxycytidine + H2O <=> Deoxyuridine + Ammonia (R02485, EC 3.5.4.5). Catalysed by cytidine deaminase: BHM04_02885, BHM04_10455.
Cytidine => CMP. GTP + Cytidine <=> GDP + CMP (R00517, EC 2.7.1.48). Catalysed by uridine kinase: BHM04_02705, BHM04_05480.
Cytidine => CMP. dATP + Cytidine <=> dADP + CMP (R01548). Catalysed by uridine kinase: BHM04_02705, BHM04_05480.
Cytidine => Uridine. Cytidine + H2O <=> Uridine + Ammonia (R01878, EC 3.5.4.5). Catalysed by cytidine deaminase: BHM04_02885, BHM04_10455.
Cytidine => CMP. dGTP + Cytidine <=> dGDP + CMP (R02091). Catalysed by uridine kinase: BHM04_02705, BHM04_05480.
Cytidine => CMP. dCTP + Cytidine <=> dCDP + CMP (R02371). Catalysed by uridine kinase: BHM04_02705, BHM04_05480.
Cytidine => CMP. dUTP + Cytidine <=> dUDP + CMP (R02372). Catalysed by uridine kinase: BHM04_02705, BHM04_05480.
CTP => dCTP. CTP + Formate <=> dCTP + CO2 + H2O (R11636, EC 1.1.98.6). Catalysed by ribonucleoside-triphosphate reductase (formate): BHM04_11715.
2',3'-Cyclic UMP => 3'-UMP. 2',3'-Cyclic UMP + H2O <=> 3'-UMP (R03538, EC 3.1.4.16). Catalysed by 2',3'-cyclic-nucleotide 2'-phosphodiesterase / 3'-nucleotidase: BHM04_00530; 2',3'-cyclic-nucleotide 2'-phosphodiesterase: BHM04_04715.
3'-UMP => Uridine. 3'-UMP + H2O <=> Uridine + Orthophosphate (R01877, EC 3.1.3.6). Catalysed by 2',3'-cyclic-nucleotide 2'-phosphodiesterase / 3'-nucleotidase: BHM04_00530.
2',3'-Cyclic CMP => 3'-CMP. 2',3'-Cyclic CMP + H2O <=> 3'-CMP (R03929, EC 3.1.4.16). Catalysed by 2',3'-cyclic-nucleotide 2'-phosphodiesterase / 3'-nucleotidase: BHM04_00530; 2',3'-cyclic-nucleotide 2'-phosphodiesterase: BHM04_04715.
3'-CMP => Cytidine. 3'-CMP + H2O <=> Cytidine + Orthophosphate (R02370, EC 3.1.3.6). Catalysed by 2',3'-cyclic-nucleotide 2'-phosphodiesterase / 3'-nucleotidase: BHM04_00530.

The pathway described above: Pyrimidine metabolism - Macrococcus sp. IME1552
KEGG pathway macr00240
Class: Metabolism > Nucleotide metabolism

Modules complete in this genome:
Pyrimidine ribonucleotide biosynthesis, UMP => UDP/UTP,CDP/CTP (M00052)
Deoxyribonucleotide biosynthesis, ADP/GDP/CDP/UDP => dATP/dGTP/dCTP/dUTP (M00053)
